One subsystem of AGORA2 Selenomonas sputigena ATCC 35185, a genome-scale metabolic model of Selenomonas sputigena ATCC 35185, version 2.01: 88 reactions and 3 genes.

reaction | equation | compartment | EC | gene rule | PMID
Fatty-Acid- Coenzyme A Ligase (Tetradecanoate) | ATP + CoA + tetradecanoate (n-C14:0) → AMP + Diphosphate + Tetradecanoyl-CoA (n-C14:0CoA) | cytosol | 6.2.1.3 | SELSPUOL_RS10600 | -
C160 Fatty Acid Activation | ATP + CoA + Hexadecanoate (n-C16:0) → AMP + Palmitoyl-CoA (n-C16:0CoA) + Diphosphate | cytosol | 6.2.1.3 | SELSPUOL_RS10600 | -
Fatty-Acid- Coenzyme A Ligase (Hexadecenoate) | ATP + CoA + Hexadecenoate (n-C16:1) ⇌ AMP + Hexadecenoyl-CoA (n-C16:1CoA) + Diphosphate | cytosol | - | SELSPUOL_RS10600 | -
C180 Fatty Acid Activation | ATP + CoA + octadecanoate (n-C18:0) → AMP + Diphosphate + Stearoyl-CoA (n-C18:0CoA) | cytosol | 6.2.1.3 | SELSPUOL_RS10600 | -
C181 Fatty Acid Activation | ATP + CoA + octadecenoate (n-C18:1) → AMP + Octadecenoyl-CoA (n-C18:1CoA) + Diphosphate | cytosol | 6.2.1.3 | SELSPUOL_RS10600 | -
fatty-acid--CoA ligase (ANTEISO15) | ATP + CoA + Fatty acid (Anteiso-C15:0) ⇌ fa4coa,Anteiso-C15:0 CoA Anteisopentadecanoyl-CoA + AMP + Diphosphate | cytosol | 6.2.1.3 | SELSPUOL_RS10600 | -
fatty-acid--CoA ligase (ANTEISO17) | ATP + CoA + Fatty acid (Anteiso-C17:0) ⇌ fa12coa,Anteiso-C17:0 CoA Anteisoheptadecanoyl-CoA + AMP + Diphosphate | cytosol | 6.2.1.3 | SELSPUOL_RS10600 | -
fatty-acid--CoA ligase (ISO14) | ATP + CoA + Fatty acid (Iso-C14:0) ⇌ AMP + fa1coa,Iso-C14:0 CoA Isotetradecanoyl-CoA + Diphosphate | cytosol | 6.2.1.3 | SELSPUOL_RS10600 | -
fatty-acid--CoA ligase (ISO15) | ATP + CoA + Fatty acid (Iso-C15:0) ⇌ AMP + fa3coa,Iso-C15:0 CoA Isopentadecanoyl-CoA + Diphosphate | cytosol | 6.2.1.3 | SELSPUOL_RS10600 | -
fatty-acid--CoA ligase (ISO16) | ATP + CoA + Fatty acid (iso-C16:0) ⇌ AMP + fa6coa,Iso-C16:0 CoA Isohexadecanoyl-CoA + Diphosphate | cytosol | 6.2.1.3 | SELSPUOL_RS10600 | -
fatty-acid--CoA ligase (ISO17) | ATP + CoA + Fatty acid (Iso-C17:0) ⇌ AMP + fa11coa, Iso-C17:0 CoA Isoheptadecanoyl-CoA + Diphosphate | cytosol | 6.2.1.3 | SELSPUOL_RS10600 | -
10-methyl-3-hydroxy-dodecanoyl-ACP hydro-lyase | 10-methyl-3-hydroxy-dodecanoyl-ACP → 10-methyl-trans-dodec-2-enoyl-ACP + H2O | cytosol | 4.2.1.59 | - | -
10mtddec2eACP[c][e]:nad[c]P+ oxidoreductase (A-specific) | 10-methyl-trans-dodec-2-enoyl-ACP + H+ + NADPH → 10-methyl-dodecanoyl-ACP + NADP+ | cytosol | 1.3.1.10 | - | -
10-methyl-dodecanoyl-ACPmalonyl-[acyl-carrier-protein] C-acyltransferase (decarboxylating) | 10-methyl-dodecanoyl-ACP + H+ + Malonyl-[acyl-carrier protein] → 12-methyl-3-oxo-tetra-decanoyl-ACP + acyl carrier protein + CO2 | cytosol | 2.3.1.41 | unknown gene and SELSPUOL_RS01885 | -
12-methyl-3-oxo-tetra-decanoyl-ACPNADP+ oxidoreductase | 12-methyl-3-oxo-tetra-decanoyl-ACP + H+ + NADPH ⇌ 12-methyl-3-hydroxy-tetra-decanoyl-ACP + NADP+ | cytosol | 1.1.1.100 | SELSPUOL_RS01870 | -
12-methyl-3-hydroxy-tetra-decanoyl-ACP hydro-lyase | 12-methyl-3-hydroxy-tetra-decanoyl-ACP → 12-methyl-trans-tetra-dec-2-enoyl-ACP + H2O | cytosol | 4.2.1.59 | - | -
12-methyl-trans-tetra-dec-2-enoyl-ACPNAD+ oxidoreductase (A-specific) | 12-methyl-trans-tetra-dec-2-enoyl-ACP + H+ + NADH → 12-methyl-tetra-decanoyl-ACP + NAD+ | cytosol | 1.3.1.9 | - | -
12-methyl-tetra-decanoyl-ACPmalonyl-[acyl-carrier-protein] C-acyltransferase (decarboxylating) | 12-methyl-tetra-decanoyl-ACP + H+ + Malonyl-[acyl-carrier protein] → 14-methyl-3-oxo-hexa-decanoyl-ACP + acyl carrier protein + CO2 | cytosol | 2.3.1.41 | SELSPUOL_RS01885 and unknown gene | -
14-methyl-3-oxo-hexa-decanoyl-ACPNADP+ oxidoreductase | 14-methyl-3-oxo-hexa-decanoyl-ACP + H+ + NADPH ⇌ 14-methyl-3-hydroxy-hexa-decanoyl-ACP + NADP+ | cytosol | 1.1.1.100 | SELSPUOL_RS01870 | -
14-methyl-3-hydroxy-hexa-decanoyl-ACP hydro-lyase | 14-methyl-3-hydroxy-hexa-decanoyl-ACP → 14-methyl-trans-hexa-dec-2-enoyl-ACP + H2O | cytosol | 4.2.1.59 | - | -
14mtpalm2eACP[c][e]:nad[c]P+ oxidoreductase (A-specific) | 14-methyl-trans-hexa-dec-2-enoyl-ACP + H+ + NADPH → 14-methyl-hexa-decanoyl-ACP + NADP+ | cytosol | 1.3.1.10 | - | -
Fatty-acyl-ACP synthase (n-C14:0ACP), reversed | acyl carrier protein + CO2 + H2O + Myristoyl-ACP (n-C14:0ACP) + 2 NADP+ → Dodecanoyl-ACP (n-C12:0ACP) + 3 H+ + Malonyl-[acyl-carrier protein] + 2 NADPH | cytosol | - | - | -
3-oxoacyl-[acyl-carrier-protein] synthase (n-C14:0) | Dodecanoyl-ACP (n-C12:0ACP) + H+ + Malonyl-[acyl-carrier protein] → 3-Oxotetradecanoyl-[acyl-carrier protein] + acyl carrier protein + CO2 | cytosol | 2.3.1.41 | unknown gene and SELSPUOL_RS01885 | -
3-oxoacyl-[acyl-carrier-protein] reductase (n-C14:0) | 3-Oxotetradecanoyl-[acyl-carrier protein] + H+ + NADPH ⇌ (R)-3-Hydroxytetradecanoyl-[acyl-carrier protein] + NADP+ | cytosol | 1.1.1.100 | SELSPUOL_RS01870 | -
3-oxoacyl-[acyl-carrier-protein] synthase (n-C10:0) | H+ + Malonyl-[acyl-carrier protein] + Octanoyl-ACP (n-C8:0ACP) → 3-Oxodecanoyl-[acyl-carrier protein] + acyl carrier protein + CO2 | cytosol | 2.3.1.41 | SELSPUOL_RS01885 and unknown gene | -
3-oxoacyl-[acyl-carrier-protein] reductase (n-C10:0) | 3-Oxodecanoyl-[acyl-carrier protein] + H+ + NADPH ⇌ (R)-3-Hydroxydecanoyl-[acyl-carrier protein] + NADP+ | cytosol | 1.1.1.100 | SELSPUOL_RS01870 | -
10-methyl-undecanoyl-ACPmalonyl-[acyl-carrier-protein] C-acyltransferase (decarboxylating) | 10-methyl-undecanoyl-ACP + H+ + Malonyl-[acyl-carrier protein] → 12-methyl-3-oxo-tridecanoyl-ACP + acyl carrier protein + CO2 | cytosol | 2.3.1.41 | SELSPUOL_RS01885 and unknown gene | -
12-methyl-3-oxo-tridecanoyl-ACPNADP+ oxidoreductase | 12-methyl-3-oxo-tridecanoyl-ACP + H+ + NADPH ⇌ 12-methyl-3-hydroxy-tridecanoyl-ACP + NADP+ | cytosol | 1.1.1.100 | SELSPUOL_RS01870 | -
11-methyl-dodecanoyl-ACPmalonyl-[acyl-carrier-protein] C-acyltransferase (decarboxylating) | 11-methyl-dodecanoyl-ACP + H+ + Malonyl-[acyl-carrier protein] → 13-methyl-3-oxo-tetra-decanoyl-ACP + acyl carrier protein + CO2 | cytosol | 2.3.1.41 | unknown gene and SELSPUOL_RS01885 | -
13-methyl-3-oxo-tetra-decanoyl-ACPNADP+ oxidoreductase | 13-methyl-3-oxo-tetra-decanoyl-ACP + H+ + NADPH ⇌ 13-methyl-3-hydroxy-tetra-decanoyl-ACP + NADP+ | cytosol | 1.1.1.100 | SELSPUOL_RS01870 | -
13-methyl-3-hydroxy-tetra-decanoyl-ACP hydro-lyase | 13-methyl-3-hydroxy-tetra-decanoyl-ACP → 13-methyl-trans-tetra-dec-2-enoyl-ACP + H2O | cytosol | 4.2.1.59 | - | -
13-methyl-trans-tetra-dec-2-enoyl-ACPNAD+ oxidoreductase (A-specific) | 13-methyl-trans-tetra-dec-2-enoyl-ACP + H+ + NADH → 13-methyl-tetra-decanoyl-ACP + NAD+ | cytosol | 1.3.1.9 | - | -
13-methyl-tetra-decanoyl-ACPmalonyl-[acyl-carrier-protein] C-acyltransferase (decarboxylating) | 13-methyl-tetra-decanoyl-ACP + H+ + Malonyl-[acyl-carrier protein] → 15-methyl-3-oxo-hexa-decanoyl-ACP + acyl carrier protein + CO2 | cytosol | 2.3.1.41 | SELSPUOL_RS01885 and unknown gene | -
15-methyl-3-oxo-hexa-decanoyl-ACPNADP+ oxidoreductase | 15-methyl-3-oxo-hexa-decanoyl-ACP + H+ + NADPH ⇌ 15-methyl-3-hydroxy-hexa-decanoyl-ACP + NADP+ | cytosol | 1.1.1.100 | SELSPUOL_RS01870 | -
15-methyl-3-hydroxy-hexa-decanoyl-ACP hydro-lyase | 15-methyl-3-hydroxy-hexa-decanoyl-ACP → 15-methyl-trans-hexa-dec-2-enoyl-ACP + H2O | cytosol | 4.2.1.59 | - | -
15mtpalm2eACP[c][e]:nad[c]P+ oxidoreductase (A-specific) | 15-methyl-trans-hexa-dec-2-enoyl-ACP + H+ + NADPH → 15-methyl-hexa-decanoyl-ACP + NADP+ | cytosol | 1.3.1.10 | - | -
3-oxoacyl-[acyl-carrier-protein] synthase (n-C12:0) | Decanoyl-ACP (n-C10:0ACP) + H+ + Malonyl-[acyl-carrier protein] → 3-Oxododecanoyl-[acyl-carrier protein] + acyl carrier protein + CO2 | cytosol | 2.3.1.41 | SELSPUOL_RS01885 and unknown gene | -
3-oxoacyl-[acyl-carrier-protein] reductase (n-C12:0) | 3-Oxododecanoyl-[acyl-carrier protein] + H+ + NADPH ⇌ (R)-3-Hydroxydodecanoyl-[acyl-carrier protein] + NADP+ | cytosol | 1.1.1.100 | SELSPUOL_RS01870 | -
12-methyl-tridecanoyl-ACPmalonyl-[acyl-carrier-protein] C-acyltransferase (decarboxylating) | 12-methyl-tridecanoyl-ACP + H+ + Malonyl-[acyl-carrier protein] → 14-methyl-3-oxo-pentadecanoyl-ACP + acyl carrier protein + CO2 | cytosol | 2.3.1.41 | unknown gene and SELSPUOL_RS01885 | -
14-methyl-3-oxo-pentadecanoyl-ACPNADP+ oxidoreductase | 14-methyl-3-oxo-pentadecanoyl-ACP + H+ + NADPH ⇌ 14-methyl-3-hydroxy-pentadecanoyl-ACP + NADP+ | cytosol | 1.1.1.100 | SELSPUOL_RS01870 | -
3-oxoacyl-[acyl-carrier-protein] synthase (n-C16:0) | H+ + Malonyl-[acyl-carrier protein] + Myristoyl-ACP (n-C14:0ACP) → 3-Oxohexadecanoyl-[acyl-carrier protein] + acyl carrier protein + CO2 | cytosol | 2.3.1.41 | unknown gene and SELSPUOL_RS01885 | -
3-oxoacyl-[acyl-carrier-protein] reductase (n-C16:0) | 3-Oxohexadecanoyl-[acyl-carrier protein] + H+ + NADPH ⇌ R-3-hydroxypalmitoyl-[acyl-carrier protein] + NADP+ | cytosol | 1.1.1.100 | SELSPUOL_RS01870 | -
3-oxoacyl-[acyl-carrier-protein] synthase (n-C18:0) | H+ + Malonyl-[acyl-carrier protein] + Palmitoyl-ACP (n-C16:0ACP) → 3-Oxooctadecanoyl-[acyl-carrier protein] + acyl carrier protein + CO2 | cytosol | 2.3.1.41 | SELSPUOL_RS01885 and unknown gene | -
3-oxoacyl-[acyl-carrier-protein] reductase (n-C18:0) | 3-Oxooctadecanoyl-[acyl-carrier protein] + H+ + NADPH ⇌ (R)-3-Hydroxyoctadecanoyl-[acyl-carrier protein] + NADP+ | cytosol | 1.1.1.100 | SELSPUOL_RS01870 | -
2-methylpropionyl-ACPmalonyl-[acyl-carrier-protein] C-acyltransferase (decarboxylating) | 2-methylpropionyl-ACP,isobutyryl-ACP + H+ + Malonyl-[acyl-carrier protein] → 4-methyl-3-oxo-pentanoyl-ACP + acyl carrier protein + CO2 | cytosol | 2.3.1.41 | SELSPUOL_RS01885 and unknown gene | -
4-methyl-3-oxo-pentanoyl-ACPNADP+ oxidoreductase | 4-methyl-3-oxo-pentanoyl-ACP + H+ + NADPH ⇌ 4-methyl-3-hydroxy-pentanoyl-ACP + NADP+ | cytosol | 1.1.1.100 | SELSPUOL_RS01870 | -
3-methylbutanoyl-ACPmalonyl-[acyl-carrier-protein] C-acyltransferase (decarboxylating) | 3-methylbutanoyl-ACP,isovaleryl-ACP + H+ + Malonyl-[acyl-carrier protein] → 5-methyl-3-oxo-hexanoyl-ACP + acyl carrier protein + CO2 | cytosol | 2.3.1.41 | SELSPUOL_RS01885 and unknown gene | -
5-methyl-3-oxo-hexanoyl-ACPNADP+ oxidoreductase | 5-methyl-3-oxo-hexanoyl-ACP + H+ + NADPH ⇌ 5-methyl-3-hydroxy-hexanoyl-ACP + NADP+ | cytosol | 1.1.1.100 | SELSPUOL_RS01870 | -
5-methyl-3-hydroxy-hexanoyl-ACP hydro-lyase | 5-methyl-3-hydroxy-hexanoyl-ACP → 5-methyl-trans-hex-2-enoyl-ACP + H2O | cytosol | 4.2.1.59 | - | -
5mthex2eACP[c][e]:nad[c]P+ oxidoreductase (A-specific) | 5-methyl-trans-hex-2-enoyl-ACP + H+ + NADPH → 5-methyl-hexanoyl-ACP + NADP+ | cytosol | 1.3.1.10 | - | -
5-methyl-hexanoyl-ACPmalonyl-[acyl-carrier-protein] C-acyltransferase (decarboxylating) | 5-methyl-hexanoyl-ACP + H+ + Malonyl-[acyl-carrier protein] → 7-methyl-3-oxo-octanoyl-ACP + acyl carrier protein + CO2 | cytosol | 2.3.1.41 | unknown gene and SELSPUOL_RS01885 | -
7-methyl-3-oxo-octanoyl-ACPNADP+ oxidoreductase | 7-methyl-3-oxo-octanoyl-ACP + H+ + NADPH ⇌ 7-methyl-3-hydroxy-octanoyl-ACP + NADP+ | cytosol | 1.1.1.100 | SELSPUOL_RS01870 | -
7-methyl-3-hydroxy-octanoyl-ACP hydro-lyase | 7-methyl-3-hydroxy-octanoyl-ACP → 7-methyl-trans-oct-2-enoyl-ACP + H2O | cytosol | 4.2.1.59 | - | -
7mtoct2eACP[c][e]:nad[c]P+ oxidoreductase (A-specific) | 7-methyl-trans-oct-2-enoyl-ACP + H+ + NADPH → 7-methyl-octanoyl-ACP + NADP+ | cytosol | 1.3.1.10 | - | -
7-methyl-octanoyl-ACPmalonyl-[acyl-carrier-protein] C-acyltransferase (decarboxylating) | 7-methyl-octanoyl-ACP + H+ + Malonyl-[acyl-carrier protein] → 9-methyl-3-oxo-decanoyl-ACP + acyl carrier protein + CO2 | cytosol | 2.3.1.41 | unknown gene and SELSPUOL_RS01885 | -
9-methyl-3-oxo-decanoyl-ACPNADP+ oxidoreductase | 9-methyl-3-oxo-decanoyl-ACP + H+ + NADPH ⇌ 9-methyl-3-hydroxy-decanoyl-ACP + NADP+ | cytosol | 1.1.1.100 | SELSPUOL_RS01870 | -
9-methyl-3-hydroxy-decanoyl-ACP hydro-lyase | 9-methyl-3-hydroxy-decanoyl-ACP → 9-methyl-trans-dec-2-enoyl-ACP + H2O | cytosol | 4.2.1.59 | - | -
9-methyl-trans-dec-2-enoyl-ACPNAD+ oxidoreductase (A-specific) | 9-methyl-trans-dec-2-enoyl-ACP + H+ + NADH → 9-methyl-decanoyl-ACP + NAD+ | cytosol | 1.3.1.9 | - | -
9-methyl-decanoyl-ACPmalonyl-[acyl-carrier-protein] C-acyltransferase (decarboxylating) | 9-methyl-decanoyl-ACP + H+ + Malonyl-[acyl-carrier protein] → 11-methyl-3-oxo-dodecanoyl-ACP + acyl carrier protein + CO2 | cytosol | 2.3.1.41 | unknown gene and SELSPUOL_RS01885 | -
11-methyl-3-oxo-dodecanoyl-ACPNADP+ oxidoreductase | 11-methyl-3-oxo-dodecanoyl-ACP + H+ + NADPH ⇌ 11-methyl-3-hydroxy-dodecanoyl-ACP + NADP+ | cytosol | 1.1.1.100 | SELSPUOL_RS01870 | -
11-methyl-3-hydroxy-dodecanoyl-ACP hydro-lyase | 11-methyl-3-hydroxy-dodecanoyl-ACP → 11-methyl-trans-dodec-2-enoyl-ACP + H2O | cytosol | 4.2.1.59 | - | -
11-methyl-trans-dodec-2-enoyl-ACPNAD+ oxidoreductase (A-specific) | 11-methyl-trans-dodec-2-enoyl-ACP + H+ + NADH → 11-methyl-dodecanoyl-ACP + NAD+ | cytosol | 1.3.1.9 | - | -
4-methyl-3-oxo-hexanoyl-ACPmalonyl-[acyl-carrier-protein] C-acyltransferase (decarboxylating) | 2-methylbutanoyl-ACP,2-methylbutyryl-ACP + H+ + Malonyl-[acyl-carrier protein] → 4-methyl-3-oxo-hexanoyl-ACP + acyl carrier protein + CO2 | cytosol | 2.3.1.41 | SELSPUOL_RS01885 and unknown gene | -
4-methyl-3-oxo-hexanoyl-ACPNADP+ oxidoreductase | 4-methyl-3-oxo-hexanoyl-ACP + H+ + NADPH ⇌ 4-methyl-3-hydroxy-hexanoyl-ACP + NADP+ | cytosol | 1.1.1.100 | SELSPUOL_RS01870 | -
4-methyl-3-hydroxy-hexanoyl-ACP hydro-lyase | 4-methyl-3-hydroxy-hexanoyl-ACP → 4-methyl-trans-hex-2-enoyl-ACP + H2O | cytosol | 4.2.1.59 | - | -
4mthex2eACP[c][e]:nad[c]P+ oxidoreductase (A-specific) | 4-methyl-trans-hex-2-enoyl-ACP + H+ + NADPH → 4-methyl-hexanoyl-ACP + NADP+ | cytosol | 1.3.1.10 | - | -
4-methyl-hexanoyl-ACPmalonyl-[acyl-carrier-protein] C-acyltransferase (decarboxylating) | 4-methyl-hexanoyl-ACP + H+ + Malonyl-[acyl-carrier protein] → 6-methyl-3-oxo-octanoyl-ACP + acyl carrier protein + CO2 | cytosol | 2.3.1.41 | unknown gene and SELSPUOL_RS01885 | -
6-methyl-3-oxo-octanoyl-ACPNADP+ oxidoreductase | 6-methyl-3-oxo-octanoyl-ACP + H+ + NADPH ⇌ 6-methyl-3-hydroxy-octanoyl-ACP + NADP+ | cytosol | 1.1.1.100 | SELSPUOL_RS01870 | -
6-methyl-3-hydroxy-octanoyl-ACP hydro-lyase | 6-methyl-3-hydroxy-octanoyl-ACP → 6-methyl-trans-oct-2-enoyl-ACP + H2O | cytosol | 4.2.1.59 | - | -
6-methyl-trans-oct-2-enoyl-ACPNAD+ oxidoreductase (A-specific) | 6-methyl-trans-oct-2-enoyl-ACP + H+ + NADH → 6-methyl-octanoyl-ACP + NAD+ | cytosol | 1.3.1.9 | - | -
6-methyl-octanoyl-ACPmalonyl-[acyl-carrier-protein] C-acyltransferase (decarboxylating) | 6-methyl-octanoyl-ACP + H+ + Malonyl-[acyl-carrier protein] → 8-methyl-3-oxo-decanoyl-ACP + acyl carrier protein + CO2 | cytosol | 2.3.1.41 | unknown gene and SELSPUOL_RS01885 | -
8-methyl-3-oxo-decanoyl-ACPNADP+ oxidoreductase | 8-methyl-3-oxo-decanoyl-ACP + H+ + NADPH ⇌ 8-methyl-3-hydroxy-decanoyl-ACP + NADP+ | cytosol | 1.1.1.100 | SELSPUOL_RS01870 | -
8-methyl-3-hydroxy-decanoyl-ACP hydro-lyase | 8-methyl-3-hydroxy-decanoyl-ACP → 8-methyl-trans-dec-2-enoyl-ACP + H2O | cytosol | 4.2.1.59 | - | -
8-methyl-trans-dec-2-enoyl-ACPNAD+ oxidoreductase (A-specific) | 8-methyl-trans-dec-2-enoyl-ACP + H+ + NADH → 8-methyl-decanoyl-ACP + NAD+ | cytosol | 1.3.1.9 | - | -
8-methyl-decanoyl-ACPmalonyl-[acyl-carrier-protein] C-acyltransferase (decarboxylating) | 8-methyl-decanoyl-ACP + H+ + Malonyl-[acyl-carrier protein] → 10-methyl-3-oxo-dodecanoyl-ACP + acyl carrier protein + CO2 | cytosol | 2.3.1.41 | unknown gene and SELSPUOL_RS01885 | -
10-methyl-3-oxo-dodecanoyl-ACPNADP+ oxidoreductase | 10-methyl-3-oxo-dodecanoyl-ACP + H+ + NADPH ⇌ 10-methyl-3-hydroxy-dodecanoyl-ACP + NADP+ | cytosol | 1.1.1.100 | SELSPUOL_RS01870 | -
4-methyl-pentanoyl-ACPmalonyl-[acyl-carrier-protein] C-acyltransferase (decarboxylating) | 4-methyl-pentanoyl-ACP + H+ + Malonyl-[acyl-carrier protein] → 6-methyl-3-oxo-heptanoyl-ACP + acyl carrier protein + CO2 | cytosol | 2.3.1.41 | unknown gene and SELSPUOL_RS01885 | -
6-methyl-3-oxo-heptanoyl-ACPNADP+ oxidoreductase | 6-methyl-3-oxo-heptanoyl-ACP + H+ + NADPH ⇌ 6-methyl-3-hydroxy-heptanoyl-ACP + NADP+ | cytosol | 1.1.1.100 | SELSPUOL_RS01870 | -
3-oxoacyl-[acyl-carrier-protein] synthase (n-C6:0) | Butyryl-ACP (n-C4:0ACP) + H+ + Malonyl-[acyl-carrier protein] → 3-Oxohexanoyl-[acyl-carrier protein] + acyl carrier protein + CO2 | cytosol | 2.3.1.41 | SELSPUOL_RS01885 and unknown gene | -
3-oxoacyl-[acyl-carrier-protein] reductase (n-C6:0) | 3-Oxohexanoyl-[acyl-carrier protein] + H+ + NADPH ⇌ (R)-3-Hydroxyhexanoyl-[acyl-carrier protein] + NADP+ | cytosol | 1.1.1.100 | SELSPUOL_RS01870 | -
6-methyl-heptanoyl-ACPmalonyl-[acyl-carrier-protein] C-acyltransferase (decarboxylating) | 6-methyl-heptanoyl-ACP + H+ + Malonyl-[acyl-carrier protein] → 8-methyl-3-oxo-nonanoyl-ACP + acyl carrier protein + CO2 | cytosol | 2.3.1.41 | SELSPUOL_RS01885 and unknown gene | -
8-methyl-3-oxo-nonanoyl-ACPNADP+ oxidoreductase | 8-methyl-3-oxo-nonanoyl-ACP + H+ + NADPH ⇌ 8-methyl-3-hydroxy-nonanoyl-ACP + NADP+ | cytosol | 1.1.1.100 | SELSPUOL_RS01870 | -
3-oxoacyl-[acyl-carrier-protein] synthase (n-C8:0) | H+ + Hexanoyl-ACP (n-C6:0ACP) + Malonyl-[acyl-carrier protein] → 3-Oxooctanoyl-[acyl-carrier protein] + acyl carrier protein + CO2 | cytosol | 2.3.1.41 | unknown gene and SELSPUOL_RS01885 | -
3-oxoacyl-[acyl-carrier-protein] reductase (n-C8:0) | 3-Oxooctanoyl-[acyl-carrier protein] + H+ + NADPH ⇌ (R)-3-Hydroxyoctanoyl-[acyl-carrier protein] + NADP+ | cytosol | 1.1.1.100 | SELSPUOL_RS01870 | -
8-methyl-nonanoyl-ACPmalonyl-[acyl-carrier-protein] C-acyltransferase (decarboxylating) | 8-methyl-nonanoyl-ACP + H+ + Malonyl-[acyl-carrier protein] → 10-methyl-3-oxo-undecanoyl-ACP + acyl carrier protein + CO2 | cytosol | 2.3.1.41 | unknown gene and SELSPUOL_RS01885 | -
10-methyl-3-oxo-undecanoyl-ACPNADP+ oxidoreductase | 10-methyl-3-oxo-undecanoyl-ACP + H+ + NADPH ⇌ 10-methyl-3-hydroxy-undecanoyl-ACP + NADP+ | cytosol | 1.1.1.100 | SELSPUOL_RS01870 | -
beta-ketoacyl-ACP synthase | Acetyl-ACP + H+ + Malonyl-[acyl-carrier protein] → acyl carrier protein + Acetoacetyl-ACP + CO2 | cytosol | 2.3.1.41 | unknown gene and SELSPUOL_RS01885 | -
3-oxoacyl-[acyl-carrier-protein] reductase (n-C4:0) | Acetoacetyl-ACP + H+ + NADPH ⇌ (3R)-3-Hydroxyacyl-[acyl-carrier protein] + NADP+ | cytosol | 1.1.1.100 | SELSPUOL_RS01870 | -

Genes: SELSPUOL_RS01870, SELSPUOL_RS01885, SELSPUOL_RS10600

Subsystem: Fatty acid synthesis